Organism: Flavobacterium haoranii. Proteins placed by automatic annotation (unreviewed entries).

Sub-pathway: L-serine from 3-phospho-D-glycerate
Step 2 of 3: phosphoserine transaminase (EC 2.6.1.52). Genes: serC (SAMN05444337_2184, A0A1M6K4R7)
  O-phospho-L-serine + 2-oxoglutarate = 3-phosphooxypyruvate + L-glutamate [RHEA:14329]
  4-(phosphooxy)-L-threonine + 2-oxoglutarate = (R)-3-hydroxy-2-oxo-4-phosphooxybutanoate + L-glutamate [RHEA:16573]
Step 3 of 3: phosphoserine phosphatase (EC 3.1.3.3). Genes: SAMN05444337_1612 (A0A1M6HQC2)
  O-phospho-L-serine + H2O = L-serine + phosphate [RHEA:21208]
  O-phospho-D-serine + H2O = D-serine + phosphate [RHEA:24873]

Pathway: L-serine biosynthesis (amino-acid biosynthesis) in Flavobacterium haoranii.
